Organism: Manihot esculenta
Source: MapMan bin assignment (MapMan store resource 540)

Genes assigned to this bin (3):
- LOC110611487 (ETO1-like protein 1)
- LOC110622650 (ethylene-overproduction protein 1)
- LOC110615650 (ETO1-like protein 1)

MapMan bin: Phytohormone action > ethylene > biosynthesis > substrate adaptor of regulatory CUL3-BTB ubiquitin ligase (ETO)
Identifier: 11.5.1.3
Parent bin: Phytohormone action > ethylene > biosynthesis
